# Biosynthesis of unsaturated fatty acids - Streptomyces kanamyceticus
KEGG pathway ska01040
Organism: Streptomyces kanamyceticus (Prokaryotes > Bacteria > Actinomycetota > Streptomyces)
Projected from a reference pathway through KEGG orthologs, so not all of it need apply to this organism.
Class: Metabolism > Lipid metabolism

Reactions
- (6Z,9Z,12Z,15Z,18Z,21Z)-Tetracosahexaenoyl-CoA => (2E,6Z,9Z,12Z,15Z,18Z,21Z)-Tetracosaheptaenoyl-CoA. (6Z,9Z,12Z,15Z,18Z,21Z)-Tetracosahexaenoyl-CoA + Oxygen <=> (2E,6Z,9Z,12Z,15Z,18Z,21Z)-Tetracosaheptaenoyl-CoA + Hydrogen peroxide (R07934, EC 1.3.3.6). Catalysed by acyl-CoA oxidase: CP970_10585.
- (6Z,9Z,12Z,15Z,18Z)-Tetracosapentaenoyl-CoA => (2E,6Z,9Z,12Z,15Z,18Z)-Tetracosahexaenoyl-CoA. (6Z,9Z,12Z,15Z,18Z)-Tetracosapentaenoyl-CoA + Oxygen <=> (2E,6Z,9Z,12Z,15Z,18Z)-Tetracosahexaenoyl-CoA + Hydrogen peroxide (R07950, EC 1.3.3.6). Catalysed by acyl-CoA oxidase: CP970_10585.
- Palmitoyl-CoA => Hexadecanoic acid. Palmitoyl-CoA + H2O <=> CoA + Hexadecanoic acid (R01274, EC 3.1.2.20). Catalysed by acyl-CoA thioesterase II: CP970_27980, CP970_40115.
- Octadecanoyl-[acyl-carrier protein] => Oleoyl-[acyl-carrier protein]. Octadecanoyl-[acyl-carrier protein] + 2 Reduced ferredoxin + Oxygen + 2 H+ <=> Oleoyl-[acyl-carrier protein] + 2 Oxidized ferredoxin + 2 H2O (R03370, EC 1.14.19.2). Catalysed by acyl-[acyl-carrier protein] desaturase: CP970_04700, CP970_07015.
- Stearoyl-CoA => Oleoyl-CoA. Stearoyl-CoA + 2 Ferrocytochrome b5 + Oxygen + 2 H+ <=> Oleoyl-CoA + 2 Ferricytochrome b5 + 2 H2O (R02222, EC 1.14.19.1). Catalysed by stearoyl-CoA desaturase (Delta-9 desaturase): CP970_20075, CP970_25705.
- Links Stearoyl-CoA and Oleoyl-CoA. Stearoyl-CoA + NADPH + H+ + Oxygen <=> Oleoyl-CoA + NADP+ + 2 H2O (R12048, EC 1.14.19.-). Catalysed by NADPH-dependent stearoyl-CoA 9-desaturase: CP970_01970, CP970_07610; stearoyl-CoA 9-desaturase NADPH oxidoreductase: CP970_01965, CP970_07615.
- Palmitoyl-CoA => Palmitoleoyl-CoA. Palmitoyl-CoA + 2 Ferrocytochrome b5 + Oxygen + 2 H+ <=> Palmitoleoyl-CoA + 2 Ferricytochrome b5 + 2 H2O (R12173, EC 1.14.19.1). Catalysed by stearoyl-CoA desaturase (Delta-9 desaturase): CP970_20075, CP970_25705.
